MapMan bin: Nucleotide metabolism > deoxynucleotides > salvage pathway > nucleoside diphosphate kinase
Species: Actinidia chinensis
Database: MapMan bin assignment (PLAZA 5.0)
Identifier: 6.3.2.4
Parent bin: Nucleotide metabolism > deoxynucleotides > salvage pathway

Genes assigned to this bin (6):
Actinidia36790, Actinidia21631, Actinidia22732, Actinidia22165, Actinidia04197, Actinidia12640
